Clusters of the STRING functional association network
Organism: Varibaculum timonense

Mixed, incl. DNA integration, and Cell aggregation: GCA_900169515_00829; GCA_900169515_00830; GCA_900169515_00831; GCA_900169515_00832; GCA_900169515_00833; GCA_900169515_00834; GCA_900169515_00836; GCA_900169515_00837; GCA_900169515_00838; GCA_900169515_00839; GCA_900169515_00840; GCA_900169515_00841
Mixed, incl. Cell aggregation, and CAAX-box protein processing: GCA_900169515_00829; GCA_900169515_00830; GCA_900169515_00831; GCA_900169515_00832; GCA_900169515_00833; GCA_900169515_00834
DNA integration, and Transposition, DNA-mediated: GCA_900169515_00836; GCA_900169515_00837; GCA_900169515_00838; GCA_900169515_00839; GCA_900169515_00840; GCA_900169515_00841
DNA integration, and Transposition, DNA-mediated: GCA_900169515_00155; GCA_900169515_00156; GCA_900169515_00157; GCA_900169515_00522; GCA_900169515_00523
Mixed, incl. HTH-like domain, and Transposition, DNA-mediated: GCA_900169515_01959; GCA_900169515_01960; GCA_900169515_01961; GCA_900169515_02101; GCA_900169515_02102; GCA_900169515_02104
Mixed, incl. WYL domain, and HTH-like domain: GCA_900169515_02179; GCA_900169515_02180; GCA_900169515_02181; GCA_900169515_02182; GCA_900169515_02183; GCA_900169515_02184; GCA_900169515_02185; GCA_900169515_02186; GCA_900169515_02187; GCA_900169515_02188
Mixed, incl. WYL domain: GCA_900169515_02183; GCA_900169515_02184; GCA_900169515_02185; GCA_900169515_02186; GCA_900169515_02187
Mostly uncharacterized, incl. Helix-turn-helix XRE-family like proteins, and Peptidoglycan-based cell wall: GCA_900169515_00758; GCA_900169515_00759; GCA_900169515_00760; GCA_900169515_00761; GCA_900169515_00762; GCA_900169515_00763; GCA_900169515_00764; GCA_900169515_00765; GCA_900169515_00766; GCA_900169515_00767; GCA_900169515_00768; GCA_900169515_01342; GCA_900169515_01801
Mixed, incl. Peptidoglycan-based cell wall, and Signal: GCA_900169515_00758; GCA_900169515_00759; GCA_900169515_00760; GCA_900169515_00761; GCA_900169515_00762; GCA_900169515_00763; GCA_900169515_00764
Mixed, incl. Signal: GCA_900169515_00150; GCA_900169515_00151; GCA_900169515_00152; GCA_900169515_00153; GCA_900169515_00154
Mixed, incl. Bacterial DNA topoisomeraes I ATP-binding domain, and Single-strand binding protein family: GCA_900169515_00187; GCA_900169515_01144; GCA_900169515_01832; GCA_900169515_02161; GCA_900169515_02326; GCA_900169515_02481
SOS response, and Bacterial nucleoid: GCA_900169515_00043; GCA_900169515_00630; GCA_900169515_00675; GCA_900169515_01190; GCA_900169515_02128; GCA_900169515_02129; GCA_900169515_02137; GCA_900169515_02229; GCA_900169515_02230; GCA_900169515_02231; GCA_900169515_02482; GCA_900169515_02626
Nucleotide-excision repair, and Holliday junction helicase complex: GCA_900169515_00630; GCA_900169515_02128; GCA_900169515_02129; GCA_900169515_02137; GCA_900169515_02229; GCA_900169515_02230; GCA_900169515_02231
Mixed, incl. DNA negative supercoiling activity, and DNA replication: GCA_900169515_00224; GCA_900169515_00225; GCA_900169515_00226; GCA_900169515_00227; GCA_900169515_00228; GCA_900169515_00229; GCA_900169515_00230; GCA_900169515_00231; GCA_900169515_00232; GCA_900169515_00233; GCA_900169515_00234
DNA negative supercoiling activity, and DNA replication: GCA_900169515_00228; GCA_900169515_00229; GCA_900169515_00231; GCA_900169515_00233; GCA_900169515_00234
Mismatch repair, and Beta-Casp domain: GCA_900169515_00541; GCA_900169515_01777; GCA_900169515_02033; GCA_900169515_02466; GCA_900169515_02467
Mixed, incl. glycyl-tRNA aminoacylation, and Ribosome biogenesis: GCA_900169515_02616; GCA_900169515_02617; GCA_900169515_02618; GCA_900169515_02622; GCA_900169515_02623; GCA_900169515_02624; GCA_900169515_02625; GCA_900169515_02627; GCA_900169515_02629; GCA_900169515_02630; GCA_900169515_02631; GCA_900169515_02634; GCA_900169515_02635; GCA_900169515_02636; GCA_900169515_02637; GCA_900169515_02639; GCA_900169515_02640; GCA_900169515_02641; GCA_900169515_02642
Mixed, incl. Ribosome biogenesis, and Membrane raft: GCA_900169515_02627; GCA_900169515_02629; GCA_900169515_02630; GCA_900169515_02631; GCA_900169515_02634; GCA_900169515_02635; GCA_900169515_02636; GCA_900169515_02637; GCA_900169515_02639; GCA_900169515_02640; GCA_900169515_02641; GCA_900169515_02642
Mixed, incl. Ribosome biogenesis, and Membrane raft: GCA_900169515_02627; GCA_900169515_02629; GCA_900169515_02630; GCA_900169515_02631; GCA_900169515_02634; GCA_900169515_02635; GCA_900169515_02636
Mixed, incl. Alkylthioltransferase activity, and Protein methyltransferase activity: GCA_900169515_02637; GCA_900169515_02639; GCA_900169515_02640; GCA_900169515_02641; GCA_900169515_02642
Mixed, incl. glycyl-tRNA aminoacylation, and DeoR-like helix-turn-helix domain: GCA_900169515_02616; GCA_900169515_02617; GCA_900169515_02618; GCA_900169515_02622; GCA_900169515_02623; GCA_900169515_02624; GCA_900169515_02625
Mixed, incl. Pyridine nucleotide metabolic process, and tRNA threonylcarbamoyladenosine modification: GCA_900169515_00027; GCA_900169515_00138; GCA_900169515_00139; GCA_900169515_00140; GCA_900169515_00141; GCA_900169515_00142; GCA_900169515_00143; GCA_900169515_00145; GCA_900169515_00256; GCA_900169515_00780; GCA_900169515_00861; GCA_900169515_01079; GCA_900169515_01168; GCA_900169515_01183; GCA_900169515_01184; GCA_900169515_01185; GCA_900169515_01186; GCA_900169515_01258; GCA_900169515_01496; GCA_900169515_01502; GCA_900169515_01600; GCA_900169515_01602; GCA_900169515_01616; GCA_900169515_01745; GCA_900169515_01746; GCA_900169515_01747; GCA_900169515_01748; GCA_900169515_01749; GCA_900169515_01903; GCA_900169515_02095; GCA_900169515_02097; GCA_900169515_02438; GCA_900169515_02441; GCA_900169515_02447; GCA_900169515_02473; GCA_900169515_02483; GCA_900169515_02484; GCA_900169515_02486; GCA_900169515_02505; GCA_900169515_02596; GCA_900169515_02597; GCA_900169515_02602; GCA_900169515_02661
Mixed, incl. tRNA threonylcarbamoyladenosine modification, and Prenyltransferase activity: GCA_900169515_00256; GCA_900169515_00780; GCA_900169515_00861; GCA_900169515_01079; GCA_900169515_01258; GCA_900169515_01502; GCA_900169515_01600; GCA_900169515_01602; GCA_900169515_01616; GCA_900169515_01745; GCA_900169515_01746; GCA_900169515_01747; GCA_900169515_01748; GCA_900169515_01749; GCA_900169515_01903; GCA_900169515_02095; GCA_900169515_02097; GCA_900169515_02438; GCA_900169515_02441; GCA_900169515_02447; GCA_900169515_02473; GCA_900169515_02483; GCA_900169515_02484; GCA_900169515_02486; GCA_900169515_02505; GCA_900169515_02602; GCA_900169515_02661
Mixed, incl. Prenyltransferase activity, and Phosphotransferase activity, for other substituted phosphate groups: GCA_900169515_00256; GCA_900169515_00780; GCA_900169515_00861; GCA_900169515_01079; GCA_900169515_01258; GCA_900169515_01502; GCA_900169515_01602; GCA_900169515_02095; GCA_900169515_02441; GCA_900169515_02447; GCA_900169515_02473; GCA_900169515_02483; GCA_900169515_02484; GCA_900169515_02486; GCA_900169515_02505; GCA_900169515_02602; GCA_900169515_02661
Mixed, incl. Prenyltransferase activity, and Acid phosphatase homologues: GCA_900169515_00256; GCA_900169515_00780; GCA_900169515_00861; GCA_900169515_01079; GCA_900169515_01258; GCA_900169515_02441; GCA_900169515_02483; GCA_900169515_02484; GCA_900169515_02486; GCA_900169515_02505
Prenyltransferase activity, and Acid phosphatase homologues: GCA_900169515_00780; GCA_900169515_01258; GCA_900169515_02441; GCA_900169515_02486; GCA_900169515_02505
Mixed, incl. NADHX epimerase activity, and NUDIX domain: GCA_900169515_01502; GCA_900169515_01602; GCA_900169515_02095; GCA_900169515_02447; GCA_900169515_02473; GCA_900169515_02602; GCA_900169515_02661
tRNA threonylcarbamoyladenosine modification, and Acetyltransferase (GNAT) domain: GCA_900169515_01616; GCA_900169515_01746; GCA_900169515_01747; GCA_900169515_01748; GCA_900169515_01749; GCA_900169515_02438
Nicotinamide nucleotide biosynthetic process, and Ribosome assembly: GCA_900169515_00027; GCA_900169515_00138; GCA_900169515_00139; GCA_900169515_00140; GCA_900169515_00141; GCA_900169515_00142; GCA_900169515_00143; GCA_900169515_00145; GCA_900169515_01168; GCA_900169515_01183; GCA_900169515_01184; GCA_900169515_01185; GCA_900169515_01186; GCA_900169515_01496; GCA_900169515_02596; GCA_900169515_02597
NAD biosynthetic process: GCA_900169515_01168; GCA_900169515_01183; GCA_900169515_01184; GCA_900169515_01185; GCA_900169515_01186
Ribosome assembly, and NAD biosynthetic process: GCA_900169515_00139; GCA_900169515_00140; GCA_900169515_00141; GCA_900169515_00142; GCA_900169515_00143
Mixed, incl. 4Fe-4S, and TGS domain: GCA_900169515_02237; GCA_900169515_02238; GCA_900169515_02240; GCA_900169515_02241; GCA_900169515_02242; GCA_900169515_02245; GCA_900169515_02246; GCA_900169515_02247; GCA_900169515_02248; GCA_900169515_02249
Mixed, incl. Heme, and TGS domain: GCA_900169515_02245; GCA_900169515_02246; GCA_900169515_02247; GCA_900169515_02248; GCA_900169515_02249
Mixed, incl. 4Fe-4S single cluster domain, and Protein of unknown function (DUF3792): GCA_900169515_02237; GCA_900169515_02238; GCA_900169515_02240; GCA_900169515_02241; GCA_900169515_02242
Ribosome: GCA_900169515_00144; GCA_900169515_00146; GCA_900169515_00235; GCA_900169515_00669; GCA_900169515_00690; GCA_900169515_00691; GCA_900169515_00694; GCA_900169515_00695; GCA_900169515_00696; GCA_900169515_00697; GCA_900169515_00700; GCA_900169515_00701; GCA_900169515_00702; GCA_900169515_00703; GCA_900169515_00705; GCA_900169515_00706; GCA_900169515_00707; GCA_900169515_00708; GCA_900169515_00709; GCA_900169515_00710; GCA_900169515_00711; GCA_900169515_00712; GCA_900169515_00713; GCA_900169515_00714; GCA_900169515_00715; GCA_900169515_00716; GCA_900169515_00717; GCA_900169515_00718; GCA_900169515_00719; GCA_900169515_00720; GCA_900169515_00721; GCA_900169515_00722; GCA_900169515_00723; GCA_900169515_00724; GCA_900169515_00725; GCA_900169515_00726; GCA_900169515_00728; GCA_900169515_00730; GCA_900169515_00731; GCA_900169515_00732; GCA_900169515_00733; GCA_900169515_00735; GCA_900169515_00740; GCA_900169515_00741; GCA_900169515_01048; GCA_900169515_01143; GCA_900169515_01145; GCA_900169515_01149; GCA_900169515_01264; GCA_900169515_01610; GCA_900169515_02296; GCA_900169515_02307; GCA_900169515_02316; GCA_900169515_02424; GCA_900169515_02463; GCA_900169515_02492; GCA_900169515_02509; GCA_900169515_02638; GCA_900169515_02653
Mixed, incl. Peptidyl-glutamine methylation, and Chromate transport: GCA_900169515_01248; GCA_900169515_01611; GCA_900169515_01612; GCA_900169515_01613; GCA_900169515_01614; GCA_900169515_01615; GCA_900169515_01617; GCA_900169515_01618; GCA_900169515_01622; GCA_900169515_01623
Peptidyl-glutamine methylation, and Chromate transport: GCA_900169515_01611; GCA_900169515_01612; GCA_900169515_01613; GCA_900169515_01614; GCA_900169515_01615
Structural constituent of ribosome: GCA_900169515_00669; GCA_900169515_00695; GCA_900169515_00696; GCA_900169515_00700; GCA_900169515_00701; GCA_900169515_00702; GCA_900169515_00703; GCA_900169515_00705; GCA_900169515_00706; GCA_900169515_00707; GCA_900169515_00708; GCA_900169515_00709; GCA_900169515_00710; GCA_900169515_00711; GCA_900169515_00712; GCA_900169515_00714; GCA_900169515_00715; GCA_900169515_00716; GCA_900169515_00717; GCA_900169515_00718; GCA_900169515_00719; GCA_900169515_00720; GCA_900169515_00721; GCA_900169515_00722; GCA_900169515_00723; GCA_900169515_00724; GCA_900169515_00725; GCA_900169515_00726; GCA_900169515_00728; GCA_900169515_00731; GCA_900169515_00740; GCA_900169515_01048; GCA_900169515_02424
Mixed, incl. Oxidative phosphorylation, and Pyruvate metabolism: GCA_900169515_00074; GCA_900169515_00075; GCA_900169515_00076; GCA_900169515_00104; GCA_900169515_00177; GCA_900169515_00198; GCA_900169515_00199; GCA_900169515_00470; GCA_900169515_00471; GCA_900169515_00611; GCA_900169515_00804; GCA_900169515_01025; GCA_900169515_01045; GCA_900169515_01061; GCA_900169515_01062; GCA_900169515_01068; GCA_900169515_01277; GCA_900169515_01284; GCA_900169515_01367; GCA_900169515_01368; GCA_900169515_01500; GCA_900169515_01590; GCA_900169515_01852; GCA_900169515_01885; GCA_900169515_01886; GCA_900169515_01887; GCA_900169515_01975; GCA_900169515_02006; GCA_900169515_02007; GCA_900169515_02012; GCA_900169515_02013; GCA_900169515_02014; GCA_900169515_02024; GCA_900169515_02140; GCA_900169515_02250; GCA_900169515_02305; GCA_900169515_02322; GCA_900169515_02524; GCA_900169515_02587; GCA_900169515_02588; GCA_900169515_02591
Pyruvate metabolism, and Oxidative phosphorylation: GCA_900169515_00074; GCA_900169515_00075; GCA_900169515_00076; GCA_900169515_00177; GCA_900169515_00198; GCA_900169515_00199; GCA_900169515_00470; GCA_900169515_00471; GCA_900169515_00804; GCA_900169515_01045; GCA_900169515_01061; GCA_900169515_01062; GCA_900169515_01277; GCA_900169515_01284; GCA_900169515_01367; GCA_900169515_01368; GCA_900169515_01500; GCA_900169515_01590; GCA_900169515_01852; GCA_900169515_01885; GCA_900169515_01886; GCA_900169515_01887; GCA_900169515_02006; GCA_900169515_02007; GCA_900169515_02012; GCA_900169515_02013; GCA_900169515_02014; GCA_900169515_02024; GCA_900169515_02140; GCA_900169515_02250; GCA_900169515_02305; GCA_900169515_02322; GCA_900169515_02524; GCA_900169515_02587; GCA_900169515_02588; GCA_900169515_02591
